Urate degradation in Acidiphilium cryptum JF-5

Class: Purine metabolism. Proteins placed by automatic annotation (unreviewed entries).

Sub-pathway: (S)-allantoin from urate
Step 3 of 3: 2-oxo-4-hydroxy-4-carboxy-5-ureidoimidazoline decarboxylase (EC 4.1.1.97). Genes: Acry_1150 (A5FXN0)
  5-hydroxy-2-oxo-4-ureido-2,5-dihydro-1H-imidazole-5-carboxylate + H(+) = (S)-allantoin + CO2 [RHEA:26301]
